CDP-diacylglycerol biosynthesis in Anaerovibrio lipolyticus

Class: Phospholipid metabolism. Proteins placed by automatic annotation (unreviewed entries).

Sub-pathway: CDP-diacylglycerol from sn-glycerol 3-phosphate
Step 3 of 3: phosphatidate cytidylyltransferase (EC 2.7.7.41). Genes: NZ47_05460 (A0A0B2JXM0)
  a 1,2-diacyl-sn-glycero-3-phosphate + CTP + H(+) = a CDP-1,2-diacyl-sn-glycerol + diphosphate [RHEA:16229]
